triacylglycerol degradation

Organism: Rosa multiflora
Source: RmultifloraCyc enzyme list, placed on PMN pathways by enzyme name (computationally predicted pathway/genome database)

Identifier: LIPAS-PWY
Synonyms: triacylglyceride degradation; triacylglycerol hydrolysis; lipolysis
Pathway class: Fatty Acid and Lipid Degradation
Linked pathways: a 1-monoglyceride -> monoacylglycerol metabolism; a triglyceride -> diacylglycerol and triacylglycerol biosynthesis
Evidence in the reference record: computational

Summary (from the reference record of this pathway):
Triacylglycerol (TAG) degradation is critical to many plants for which lipids rather than carbohydrates are the major seed storage reserves. The breakdown of the seed storage lipid provides carbon skeletons and energy that can drive postgerminative plant growth before the plant root system and photosynthetic capacity are fully established. TAG degradation occurs in the seed oil body where TAG is deposited and stored. The liberated free fatty acids are transported to glyoxysomes where they are converted to acetyl-CoAs via the beta oxidation pathway (fatty acid β-oxidation II (peroxisome)). The acetyl-CoAs are eventually converted to carbohydrates via glyoxylate cycle (superpathway of glyoxylate cycle and fatty acid degradation). It is generally thought that the hydrolytic attack of TAG primarily occurs at the sn-1 or sn-3 positions but not the sn-2 position. Sn-2 monoacylglycerols are naturally racemized to sn-1 monoacylglycerols to be completely hydrolyzed by monoacylglycerol lipases (pg255 in). Despite the importance of the pathway for plants, there is still not much known about the plant enzymes and genes of the pathway, especially di- and mono-acylglycerol lipases. To date, only an Arabidopsis triacylglycerol lipase has been biochemically and genetically proven to play a role in the breakdown of seed storage TAG during seed germination.

Reactions in order:
1. a triacyl-sn-glycerol + H2O => a 1,2-diacyl-sn-glycerol + a fatty acid + H+ (EC 3.1.1.34, 3.1.1.3; TRIACYLGLYCEROL-LIPASE-RXN)
   enzyme: TGL1, encoded by RMU_CO8476509.1_G000001, RMU_CO8481641.1_G000001, RMU_SC0013919.1_G000008, RMU_SC0013919.1_G000009, RMU_SSC0000445.1_G000001, RMU_CO8485635.1_G000001, RMU_CO8489703.1_G000001, RMU_SSC0000459.1_G000021, RMU_CO8503037.1_G000001, RMU_CO8519319.1_G000001, RMU_CO8519319.1_G000002, RMU_SC0000016.1_G000012, RMU_SC0014425.1_G000007, RMU_SC0000026.1_G000017, RMU_SC0015666.1_G000005, RMU_SC0015666.1_G000011, RMU_SC0015795.1_G000001, RMU_SC0015795.1_G000002, RMU_SC0000126.1_G000002, RMU_SC0000195.1_G000020, RMU_SC0000195.1_G000023, RMU_SC0000195.1_G000028, RMU_SC0016846.1_G000001, RMU_SC0016879.1_G000001, RMU_SC0000301.1_G000002, RMU_SC0005507.1_G000049, RMU_SC0005507.1_G000054, RMU_SC0000354.1_G000003, RMU_SC0005625.1_G000015, RMU_SC0017770.1_G000005, RMU_SC0000551.1_G000017, RMU_SC0000551.1_G000018, RMU_SC0006107.1_G000006, RMU_SC0006107.1_G000007, RMU_SC0006110.1_G000002, RMU_SC0000594.1_G000072, RMU_SC0000663.1_G000019, RMU_SC0019633.1_G000001, RMU_SC0019633.1_G000007, RMU_SC0000760.1_G000001, RMU_SC0006373.1_G000001, RMU_SC0000826.1_G000012, RMU_SC0021235.1_G000003, RMU_SC0000904.1_G000009, RMU_SC0006514.1_G000023, RMU_SC0021934.1_G000012, RMU_SC0006556.1_G000002, RMU_SC0006556.1_G000008, RMU_SC0006582.1_G000003, RMU_SC0001051.1_G000063, RMU_SC0006792.1_G000023, RMU_SC0023961.1_G000002, RMU_SC0024583.1_G000002, RMU_SC0001275.1_G000015, RMU_SC0001275.1_G000016, RMU_SC0001275.1_G000028, RMU_SC0027015.1_G000001, RMU_SC0001496.1_G000020, RMU_SC0027115.1_G000001, RMU_SC0007177.1_G000005, RMU_SC0001516.1_G000076, RMU_SC0001516.1_G000103, RMU_SC0001516.1_G000104, RMU_SC0001527.1_G000050, RMU_SC0001616.1_G000025, RMU_SC0001689.1_G000007, RMU_SC0030308.1_G000001, RMU_SC0030769.1_G000002, RMU_SC0001716.1_G000018, RMU_SC0001758.1_G000012, RMU_SC0001852.1_G000002, RMU_SC0001889.1_G000007, RMU_SC0001889.1_G000008, RMU_SC0001889.1_G000025, RMU_SC0001889.1_G000032, RMU_SC0001889.1_G000034, RMU_SC0001900.1_G000024, RMU_SC0001900.1_G000036, RMU_SC0038396.1_G000001, RMU_SC0039272.1_G000001, RMU_SC0007686.1_G000001, RMU_SC0002290.1_G000011, RMU_SC0043003.1_G000001, RMU_CO7975156.1_G000001, RMU_SC0002351.1_G000106, RMU_SC0002417.1_G000004, RMU_SC0002441.1_G000007, RMU_SC0002441.1_G000008, RMU_SC0002441.1_G000012, RMU_SC0002489.1_G000011, RMU_SC0002512.1_G000003, RMU_SC0002586.1_G000041, RMU_SC0002624.1_G000005, RMU_SC0002636.1_G000017, RMU_SC0002648.1_G000005, RMU_SC0002648.1_G000006, RMU_CO8077024.1_G000001, RMU_SC0002741.1_G000020, RMU_SC0002741.1_G000021, RMU_SC0008564.1_G000009, RMU_SC0008564.1_G000011, RMU_SC0008564.1_G000016, RMU_SC0002847.1_G000001, RMU_SC0002847.1_G000006, RMU_SC0002939.1_G000008, RMU_SC0003043.1_G000023, RMU_SC0003046.1_G000003, RMU_SC0003065.1_G000009, RMU_SC0003080.1_G000014, RMU_SC0003080.1_G000018, RMU_SC0003115.1_G000035, RMU_SC0003116.1_G000011, RMU_SC0003116.1_G000014, RMU_SC0003116.1_G000015, RMU_SC0008940.1_G000006, RMU_SC0008941.1_G000009, RMU_CO8160066.1_G000001, RMU_CO8160810.1_G000001, RMU_CO8162068.1_G000001, RMU_SC0003221.1_G000039, RMU_SC0003469.1_G000005, RMU_CO8234317.1_G000001, RMU_SC0009572.1_G000001, RMU_SC0009572.1_G000002, RMU_SC0003685.1_G000001, RMU_SC0003685.1_G000003, RMU_CO8244309.1_G000001, RMU_CO8252409.1_G000001, RMU_CO8255723.1_G000001, RMU_SC0009900.1_G000007, RMU_CO8278977.1_G000001, RMU_SC0003958.1_G000016, RMU_CO8282213.1_G000001, RMU_SC0010083.1_G000002, RMU_SC0010083.1_G000006, RMU_SC0004003.1_G000020, RMU_SC0010265.1_G000002, RMU_CO8296819.1_G000001, RMU_SC0010407.1_G000023, RMU_SC0010407.1_G000024, RMU_CO8308117.1_G000001, RMU_SC0004191.1_G000065, RMU_SC0010914.1_G000009, RMU_SC0004473.1_G000004, RMU_SC0004488.1_G000007, RMU_SC0004550.1_G000013, RMU_SC0004550.1_G000015, RMU_SC0004621.1_G000032, RMU_SC0004649.1_G000019, RMU_SC0004649.1_G000021, RMU_CO8354193.1_G000001, RMU_SC0004741.1_G000020, RMU_SC0004741.1_G000022, RMU_CO8368271.1_G000001, RMU_SC0004889.1_G000024, RMU_SC0004904.1_G000002, RMU_CO8372391.1_G000001, RMU_SSC0000114.1_G000053, RMU_SSC0000114.1_G000055, RMU_SSC0000114.1_G000059, RMU_CO8378245.1_G000001, RMU_SC0005039.1_G000008, RMU_SC0005051.1_G000001, RMU_SSC0000134.1_G000060, RMU_SC0012596.1_G000001, RMU_SSC0000261.1_G000027, RMU_SSC0000289.1_G000019, RMU_CO8410735.1_G000001, RMU_CO8413373.1_G000001, RMU_SSC0000381.1_G000010, RMU_CO8466073.1_G000001
2. a 1,2-diacyl-sn-glycerol + H2O => a 2-acylglycerol + a fatty acid + H+ (EC 3.1.1.116, 3.1.1.79, 3.1.1.34; RXN-1602)
   no enzyme is linked to this step in the database
3. a 2-acylglycerol + H2O => glycerol + a fatty acid + H+ (EC 3.1.1.23, 3.1.1.79; RXN-7952)
   enzyme: 2-monoacylglycerol acylhydrolase, encoded by RMU_SSC0000443.1_G000023, RMU_SSC0000443.1_G000033, RMU_SC0005354.1_G000007, RMU_SC0025892.1_G000004, RMU_SC0001635.1_G000003, RMU_CO8060606.1_G000001, RMU_SC0002902.1_G000066, RMU_SC0002971.1_G000010, RMU_CO8274427.1_G000001, RMU_SC0003927.1_G000011, RMU_SC0010159.1_G000002, RMU_CO8340383.1_G000001, RMU_CO8415181.1_G000001, RMU_CO8466433.1_G000001

Genes (185): RMU_CO8476509.1_G000001, RMU_CO8481641.1_G000001, RMU_SC0013919.1_G000008, RMU_SC0013919.1_G000009, RMU_SSC0000445.1_G000001, RMU_CO8485635.1_G000001, RMU_CO8489703.1_G000001, RMU_SSC0000459.1_G000021, RMU_CO8503037.1_G000001, RMU_CO8519319.1_G000001, RMU_CO8519319.1_G000002, RMU_SC0000016.1_G000012, RMU_SC0014425.1_G000007, RMU_SC0000026.1_G000017, RMU_SC0015666.1_G000005, RMU_SC0015666.1_G000011, RMU_SC0015795.1_G000001, RMU_SC0015795.1_G000002, RMU_SC0000126.1_G000002, RMU_SC0000195.1_G000020, RMU_SC0000195.1_G000023, RMU_SC0000195.1_G000028, RMU_SC0016846.1_G000001, RMU_SC0016879.1_G000001, RMU_SC0000301.1_G000002, RMU_SC0005507.1_G000049, RMU_SC0005507.1_G000054, RMU_SC0000354.1_G000003, RMU_SC0005625.1_G000015, RMU_SC0017770.1_G000005, RMU_SC0000551.1_G000017, RMU_SC0000551.1_G000018, RMU_SC0006107.1_G000006, RMU_SC0006107.1_G000007, RMU_SC0006110.1_G000002, RMU_SC0000594.1_G000072, RMU_SC0000663.1_G000019, RMU_SC0019633.1_G000001, RMU_SC0019633.1_G000007, RMU_SC0000760.1_G000001, RMU_SC0006373.1_G000001, RMU_SC0000826.1_G000012, RMU_SC0021235.1_G000003, RMU_SC0000904.1_G000009, RMU_SC0006514.1_G000023, RMU_SC0021934.1_G000012, RMU_SC0006556.1_G000002, RMU_SC0006556.1_G000008, RMU_SC0006582.1_G000003, RMU_SC0001051.1_G000063, RMU_SC0006792.1_G000023, RMU_SC0023961.1_G000002, RMU_SC0024583.1_G000002, RMU_SC0001275.1_G000015, RMU_SC0001275.1_G000016, RMU_SC0001275.1_G000028, RMU_SC0027015.1_G000001, RMU_SC0001496.1_G000020, RMU_SC0027115.1_G000001, RMU_SC0007177.1_G000005, RMU_SC0001516.1_G000076, RMU_SC0001516.1_G000103, RMU_SC0001516.1_G000104, RMU_SC0001527.1_G000050, RMU_SC0001616.1_G000025, RMU_SC0001689.1_G000007, RMU_SC0030308.1_G000001, RMU_SC0030769.1_G000002, RMU_SC0001716.1_G000018, RMU_SC0001758.1_G000012, RMU_SC0001852.1_G000002, RMU_SC0001889.1_G000007, RMU_SC0001889.1_G000008, RMU_SC0001889.1_G000025, RMU_SC0001889.1_G000032, RMU_SC0001889.1_G000034, RMU_SC0001900.1_G000024, RMU_SC0001900.1_G000036, RMU_SC0038396.1_G000001, RMU_SC0039272.1_G000001, RMU_SC0007686.1_G000001, RMU_SC0002290.1_G000011, RMU_SC0043003.1_G000001, RMU_CO7975156.1_G000001, RMU_SC0002351.1_G000106, RMU_SC0002417.1_G000004, RMU_SC0002441.1_G000007, RMU_SC0002441.1_G000008, RMU_SC0002441.1_G000012, RMU_SC0002489.1_G000011, RMU_SC0002512.1_G000003, RMU_SC0002586.1_G000041, RMU_SC0002624.1_G000005, RMU_SC0002636.1_G000017, RMU_SC0002648.1_G000005, RMU_SC0002648.1_G000006, RMU_CO8077024.1_G000001, RMU_SC0002741.1_G000020, RMU_SC0002741.1_G000021, RMU_SC0008564.1_G000009, RMU_SC0008564.1_G000011, RMU_SC0008564.1_G000016, RMU_SC0002847.1_G000001, RMU_SC0002847.1_G000006, RMU_SC0002939.1_G000008, RMU_SC0003043.1_G000023, RMU_SC0003046.1_G000003, RMU_SC0003065.1_G000009, RMU_SC0003080.1_G000014, RMU_SC0003080.1_G000018, RMU_SC0003115.1_G000035, RMU_SC0003116.1_G000011, RMU_SC0003116.1_G000014, RMU_SC0003116.1_G000015, RMU_SC0008940.1_G000006, RMU_SC0008941.1_G000009, RMU_CO8160066.1_G000001, RMU_CO8160810.1_G000001, RMU_CO8162068.1_G000001, RMU_SC0003221.1_G000039, RMU_SC0003469.1_G000005, RMU_CO8234317.1_G000001, RMU_SC0009572.1_G000001, RMU_SC0009572.1_G000002, RMU_SC0003685.1_G000001, RMU_SC0003685.1_G000003, RMU_CO8244309.1_G000001, RMU_CO8252409.1_G000001, RMU_CO8255723.1_G000001, RMU_SC0009900.1_G000007, RMU_CO8278977.1_G000001, RMU_SC0003958.1_G000016, RMU_CO8282213.1_G000001, RMU_SC0010083.1_G000002, RMU_SC0010083.1_G000006, RMU_SC0004003.1_G000020, RMU_SC0010265.1_G000002, RMU_CO8296819.1_G000001, RMU_SC0010407.1_G000023, RMU_SC0010407.1_G000024, RMU_CO8308117.1_G000001, RMU_SC0004191.1_G000065, RMU_SC0010914.1_G000009, RMU_SC0004473.1_G000004, RMU_SC0004488.1_G000007, RMU_SC0004550.1_G000013, RMU_SC0004550.1_G000015, RMU_SC0004621.1_G000032, RMU_SC0004649.1_G000019, RMU_SC0004649.1_G000021, RMU_CO8354193.1_G000001, RMU_SC0004741.1_G000020, RMU_SC0004741.1_G000022, RMU_CO8368271.1_G000001, RMU_SC0004889.1_G000024, RMU_SC0004904.1_G000002, RMU_CO8372391.1_G000001, RMU_SSC0000114.1_G000053, RMU_SSC0000114.1_G000055, RMU_SSC0000114.1_G000059, RMU_CO8378245.1_G000001, RMU_SC0005039.1_G000008, RMU_SC0005051.1_G000001, RMU_SSC0000134.1_G000060, RMU_SC0012596.1_G000001, RMU_SSC0000261.1_G000027, RMU_SSC0000289.1_G000019, RMU_CO8410735.1_G000001, RMU_CO8413373.1_G000001, RMU_SSC0000381.1_G000010, RMU_CO8466073.1_G000001, RMU_SSC0000443.1_G000023, RMU_SSC0000443.1_G000033, RMU_SC0005354.1_G000007, RMU_SC0025892.1_G000004, RMU_SC0001635.1_G000003, RMU_CO8060606.1_G000001, RMU_SC0002902.1_G000066, RMU_SC0002971.1_G000010, RMU_CO8274427.1_G000001, RMU_SC0003927.1_G000011, RMU_SC0010159.1_G000002, RMU_CO8340383.1_G000001, RMU_CO8415181.1_G000001, RMU_CO8466433.1_G000001
